Pathway: Phosphonate and phosphinate metabolism - Prevotella intermedia
KEGG pathway pit00440
Organism: Prevotella intermedia (Prokaryotes > Bacteria > Bacteroidota > Prevotella)
The steps and any description are KEGG's general ones. This genome's genes are matched to them by orthology.
Class: Metabolism > Metabolism of other amino acids

Reactions
- alpha-D-Ribose 1,2-cyclic phosphate 5-phosphate => D-Ribose 1,5-bisphosphate. alpha-D-Ribose 1,2-cyclic phosphate 5-phosphate + H2O <=> D-Ribose 1,5-bisphosphate (R10205, EC 3.1.4.55). Catalysed by phosphoribosyl 1,2-cyclic phosphate phosphodiesterase: PIN17_0324.
- N-Trimethyl-2-aminoethylphosphonate => CMP-N-trimethyl-2-aminoethylphosphonate. CTP + N-Trimethyl-2-aminoethylphosphonate <=> Diphosphate + CMP-N-trimethyl-2-aminoethylphosphonate (R02590, EC 2.7.7.15). Catalysed by choline-phosphate cytidylyltransferase: PIN17_A0659.
